Arginine biosynthesis - Corynebacterium propinquum
KEGG pathway cprp00220
Organism: Corynebacterium propinquum (Prokaryotes > Bacteria > Actinomycetota > Corynebacterium)
Projected from a reference pathway through KEGG orthologs, so not all of it need apply to this organism.
Class: Metabolism > Amino acid metabolism

## Ornithine biosynthesis, glutamate => ornithine (module M00028, complete in this genome)
(1) L-Glutamate => N-Acetyl-L-glutamate. Acetyl-CoA + L-Glutamate <=> CoA + N-Acetyl-L-glutamate (R00259, EC 2.3.1.1). Catalysed by glutamate N-acetyltransferase / amino-acid N-acetyltransferase: argJ (I6I69_10645); N-acetylglutamate synthase: I6I69_07200.
(2) N-Acetyl-L-glutamate => N-Acetyl-L-glutamate 5-phosphate. ATP + N-Acetyl-L-glutamate <=> ADP + N-Acetyl-L-glutamate 5-phosphate (R02649, EC 2.7.2.8). Catalysed by acetylglutamate kinase: argB (I6I69_10650).
(3) N-Acetyl-L-glutamate 5-phosphate => N-Acetyl-L-glutamate 5-semialdehyde. N-Acetyl-L-glutamate 5-semialdehyde + Orthophosphate + NADP+ <=> N-Acetyl-L-glutamate 5-phosphate + NADPH + H+ (R03443, EC 1.2.1.38). Catalysed by N-acetyl-gamma-glutamyl-phosphate reductase: I6I69_10640.
(4) N-Acetyl-L-glutamate 5-semialdehyde => N-Acetylornithine. N-Acetylornithine + 2-Oxoglutarate <=> N-Acetyl-L-glutamate 5-semialdehyde + L-Glutamate (R02283, EC 2.6.1.11). Catalysed by acetylornithine/N-succinyldiaminopimelate aminotransferase: I6I69_10655.
(5) N-Acetylornithine <=> L-Ornithine. N-Acetylornithine + L-Glutamate <=> L-Ornithine + N-Acetyl-L-glutamate (R02282, EC 2.3.1.35). Catalysed by glutamate N-acetyltransferase / amino-acid N-acetyltransferase: argJ.

## Arginine biosynthesis, ornithine => arginine (module M00844, complete in this genome)
(1) Carbamoyl phosphate + L-Ornithine => L-Citrulline. Carbamoyl phosphate + L-Ornithine <=> Orthophosphate + L-Citrulline (R01398, EC 2.1.3.3). Catalysed by ornithine carbamoyltransferase: argF (I6I69_10660).
(2) L-Citrulline + L-Aspartate => N-(L-Arginino)succinate. ATP + L-Citrulline + L-Aspartate <=> AMP + Diphosphate + N-(L-Arginino)succinate (R01954, EC 6.3.4.5). Catalysed by argininosuccinate synthase: I6I69_10670.
(3) N-(L-Arginino)succinate => L-Arginine + Fumarate. N-(L-Arginino)succinate <=> Fumarate + L-Arginine (R01086, EC 4.3.2.1). Catalysed by argininosuccinate lyase: argH (I6I69_10675).

## Ornithine-ammonia cycle (module M00978, partly present)
(1) Ammonia => L-Glutamine. ATP + L-Glutamate + Ammonia <=> ADP + Orthophosphate + L-Glutamine (R00253, EC 6.3.1.2). Catalysed by glutamine synthetase: glnA (I6I69_02020), glnA (I6I69_09390), glnA (I6I69_09640).
(2) L-Glutamine => Carbamoyl phosphate. 2 ATP + L-Glutamine + HCO3- + H2O <=> 2 ADP + Orthophosphate + L-Glutamate + Carbamoyl phosphate (R00575, EC 6.3.5.5). Catalysed by carbamoyl-phosphate synthase large subunit: carB (I6I69_00300); carbamoyl-phosphate synthase small subunit: carA (I6I69_00305).
(3) Carbamoyl phosphate => L-Citrulline. Reaction R01398 (argF), as in step 1 of module M00844.
(4) L-Citrulline => N-(L-Arginino)succinate. Reaction R01954 (I6I69_10670), as in step 2 of module M00844.
(5) N-(L-Arginino)succinate => L-Arginine. Reaction R01086 (argH), as in step 3 of module M00844.
(6) L-Arginine => CO2 + Ammonia. Reaction R13308. No gene is listed for this step.

## Further reactions
* L-Glutamate <=> Ammonia. L-Glutamate + NADP+ + H2O <=> 2-Oxoglutarate + Ammonia + NADPH + H+ (R00248, EC 1.4.1.4). Catalysed by glutamate dehydrogenase (NADP+): gdhA (I6I69_01270).
* L-Arginine <=> L-Citrulline. L-Arginine + H2O <=> L-Citrulline + Ammonia (R00552, EC 3.5.3.6). Catalysed by arginine deiminase: I6I69_06495.
* L-Glutamine => Ammonia. L-Glutamine + H2O <=> L-Glutamate + Ammonia (R00256, EC 3.5.1.2, 6.3.5.5). Catalysed by glutaminase: I6I69_07995; carbamoyl-phosphate synthase large subunit: carB; carbamoyl-phosphate synthase small subunit: carA; phosphoribosylformylglycinamidine synthase subunit PurQ / glutaminase: purQ (I6I69_07600).
* 2-Oxoglutarate => L-Glutamate. L-Alanine + 2-Oxoglutarate <=> Pyruvate + L-Glutamate (R00258, EC 2.6.1.2). Catalysed by alanine-synthesizing transaminase: I6I69_06995.

## Modules complete in this genome
* Ornithine biosynthesis, glutamate => ornithine (M00028)
* Arginine biosynthesis, ornithine => arginine (M00844)
